One subsystem of AGORA2 Eggerthella lenta 1356FAA, a genome-scale metabolic model of Eggerthella lenta 1356FAA, version 2.01: 96 reactions and 30 genes (part 1 of 2).

- H+ + Malonyl-[acyl-carrier protein] + Octanoyl-ACP (n-C8:0ACP) → 3-Oxodecanoyl-[acyl-carrier protein] + acyl carrier protein + CO2 in the cytosol. 3-oxoacyl-[acyl-carrier-protein] synthase (n-C10:0) (EC 2.3.1.41), encoded by ((Eggerthella_lenta_1356FAA.CDS.1246 or Eggerthella_lenta_1356FAA.CDS.1246_CDS) and (Eggerthella_lenta_1356FAA.CDS.91_CDS or Eggerthella_lenta_1356FAA.CDS.91)) or (Eggerthella_lenta_1356FAA.CDS.2004 or Eggerthella_lenta_1356FAA.CDS.2004_CDS). MetaNetX MNXR81380.
- 3-Oxodecanoyl-[acyl-carrier protein] + H+ + NADPH ⇌ (R)-3-Hydroxydecanoyl-[acyl-carrier protein] + NADP+ in the cytosol. 3-oxoacyl-[acyl-carrier-protein] reductase (n-C10:0) (EC 1.1.1.100), encoded by Eggerthella_lenta_1356FAA.CDS.2491_CDS or Eggerthella_lenta_1356FAA.CDS.90_CDS or Eggerthella_lenta_1356FAA.CDS.90 or Eggerthella_lenta_1356FAA.CDS.2634_CDS or Eggerthella_lenta_1356FAA.CDS.2634 or Eggerthella_lenta_1356FAA.CDS.2491. MetaNetX MNXR68183.
- 10-methyl-undecanoyl-ACP + H+ + Malonyl-[acyl-carrier protein] → 12-methyl-3-oxo-tridecanoyl-ACP + acyl carrier protein + CO2 in the cytosol. 10-methyl-undecanoyl-ACPmalonyl-[acyl-carrier-protein] C-acyltransferase (decarboxylating) (EC 2.3.1.41), encoded by (Eggerthella_lenta_1356FAA.CDS.91_CDS or Eggerthella_lenta_1356FAA.CDS.91) and (Eggerthella_lenta_1356FAA.CDS.1246_CDS or Eggerthella_lenta_1356FAA.CDS.1246). MetaNetX MNXR47572.
- 12-methyl-3-oxo-tridecanoyl-ACP + H+ + NADPH ⇌ 12-methyl-3-hydroxy-tridecanoyl-ACP + NADP+ in the cytosol. 12-methyl-3-oxo-tridecanoyl-ACPNADP+ oxidoreductase (EC 1.1.1.100), encoded by Eggerthella_lenta_1356FAA.CDS.2634 or Eggerthella_lenta_1356FAA.CDS.2491 or Eggerthella_lenta_1356FAA.CDS.2491_CDS or Eggerthella_lenta_1356FAA.CDS.90_CDS or Eggerthella_lenta_1356FAA.CDS.90 or Eggerthella_lenta_1356FAA.CDS.2634_CDS. MetaNetX MNXR27700.
- Decanoyl-ACP (n-C10:0ACP) + H+ + Malonyl-[acyl-carrier protein] → 3-Oxododecanoyl-[acyl-carrier protein] + acyl carrier protein + CO2 in the cytosol. 3-oxoacyl-[acyl-carrier-protein] synthase (n-C12:0) (EC 2.3.1.41), encoded by ((Eggerthella_lenta_1356FAA.CDS.1246 or Eggerthella_lenta_1356FAA.CDS.1246_CDS) and (Eggerthella_lenta_1356FAA.CDS.91 or Eggerthella_lenta_1356FAA.CDS.91_CDS)) or (Eggerthella_lenta_1356FAA.CDS.2004_CDS or Eggerthella_lenta_1356FAA.CDS.2004). MetaNetX MNXR81381.
- 3-Oxododecanoyl-[acyl-carrier protein] + H+ + NADPH ⇌ (R)-3-Hydroxydodecanoyl-[acyl-carrier protein] + NADP+ in the cytosol. 3-oxoacyl-[acyl-carrier-protein] reductase (n-C12:0) (EC 1.1.1.100), encoded by Eggerthella_lenta_1356FAA.CDS.90 or Eggerthella_lenta_1356FAA.CDS.2634_CDS or Eggerthella_lenta_1356FAA.CDS.2491_CDS or Eggerthella_lenta_1356FAA.CDS.90_CDS or Eggerthella_lenta_1356FAA.CDS.2491 or Eggerthella_lenta_1356FAA.CDS.2634. MetaNetX MNXR68184.
- 12-methyl-tridecanoyl-ACP + H+ + Malonyl-[acyl-carrier protein] → 14-methyl-3-oxo-pentadecanoyl-ACP + acyl carrier protein + CO2 in the cytosol. 12-methyl-tridecanoyl-ACPmalonyl-[acyl-carrier-protein] C-acyltransferase (decarboxylating) (EC 2.3.1.41), encoded by (Eggerthella_lenta_1356FAA.CDS.91_CDS or Eggerthella_lenta_1356FAA.CDS.91) and (Eggerthella_lenta_1356FAA.CDS.1246_CDS or Eggerthella_lenta_1356FAA.CDS.1246). MetaNetX MNXR47573.
- 14-methyl-3-oxo-pentadecanoyl-ACP + H+ + NADPH ⇌ 14-methyl-3-hydroxy-pentadecanoyl-ACP + NADP+ in the cytosol. 14-methyl-3-oxo-pentadecanoyl-ACPNADP+ oxidoreductase (EC 1.1.1.100), encoded by Eggerthella_lenta_1356FAA.CDS.2634_CDS or Eggerthella_lenta_1356FAA.CDS.90 or Eggerthella_lenta_1356FAA.CDS.2491_CDS or Eggerthella_lenta_1356FAA.CDS.90_CDS or Eggerthella_lenta_1356FAA.CDS.2491 or Eggerthella_lenta_1356FAA.CDS.2634. MetaNetX MNXR27704.
- Dodecanoyl-ACP (n-C12:0ACP) + H+ + Malonyl-[acyl-carrier protein] → 3-Oxotetradecanoyl-[acyl-carrier protein] + acyl carrier protein + CO2 in the cytosol. 3-oxoacyl-[acyl-carrier-protein] synthase (n-C14:0) (EC 2.3.1.41), encoded by ((Eggerthella_lenta_1356FAA.CDS.91_CDS or Eggerthella_lenta_1356FAA.CDS.91) and (Eggerthella_lenta_1356FAA.CDS.1246 or Eggerthella_lenta_1356FAA.CDS.1246_CDS)) or (Eggerthella_lenta_1356FAA.CDS.2004 or Eggerthella_lenta_1356FAA.CDS.2004_CDS). MetaNetX MNXR81382.
- 3-Oxotetradecanoyl-[acyl-carrier protein] + H+ + NADPH ⇌ (R)-3-Hydroxytetradecanoyl-[acyl-carrier protein] + NADP+ in the cytosol. 3-oxoacyl-[acyl-carrier-protein] reductase (n-C14:0) (EC 1.1.1.100), encoded by Eggerthella_lenta_1356FAA.CDS.2491 or Eggerthella_lenta_1356FAA.CDS.2634 or Eggerthella_lenta_1356FAA.CDS.2634_CDS or Eggerthella_lenta_1356FAA.CDS.90 or Eggerthella_lenta_1356FAA.CDS.2491_CDS or Eggerthella_lenta_1356FAA.CDS.90_CDS. MetaNetX MNXR68185.
- H+ + Malonyl-[acyl-carrier protein] + Myristoyl-ACP (n-C14:0ACP) → 3-Oxohexadecanoyl-[acyl-carrier protein] + acyl carrier protein + CO2 in the cytosol. 3-oxoacyl-[acyl-carrier-protein] synthase (n-C16:0) (EC 2.3.1.41), encoded by ((Eggerthella_lenta_1356FAA.CDS.1246 or Eggerthella_lenta_1356FAA.CDS.1246_CDS) and (Eggerthella_lenta_1356FAA.CDS.91_CDS or Eggerthella_lenta_1356FAA.CDS.91)) or (Eggerthella_lenta_1356FAA.CDS.2004_CDS or Eggerthella_lenta_1356FAA.CDS.2004). MetaNetX MNXR81383.
- 3-Oxohexadecanoyl-[acyl-carrier protein] + H+ + NADPH ⇌ R-3-hydroxypalmitoyl-[acyl-carrier protein] + NADP+ in the cytosol. 3-oxoacyl-[acyl-carrier-protein] reductase (n-C16:0) (EC 1.1.1.100), encoded by Eggerthella_lenta_1356FAA.CDS.90 or Eggerthella_lenta_1356FAA.CDS.2634_CDS or Eggerthella_lenta_1356FAA.CDS.2491_CDS or Eggerthella_lenta_1356FAA.CDS.90_CDS or Eggerthella_lenta_1356FAA.CDS.2491 or Eggerthella_lenta_1356FAA.CDS.2634. MetaNetX MNXR68186.
- H+ + Malonyl-[acyl-carrier protein] + Palmitoyl-ACP (n-C16:0ACP) → 3-Oxooctadecanoyl-[acyl-carrier protein] + acyl carrier protein + CO2 in the cytosol. 3-oxoacyl-[acyl-carrier-protein] synthase (n-C18:0) (EC 2.3.1.41), encoded by (Eggerthella_lenta_1356FAA.CDS.91 or Eggerthella_lenta_1356FAA.CDS.91_CDS) and (Eggerthella_lenta_1356FAA.CDS.1246 or Eggerthella_lenta_1356FAA.CDS.1246_CDS). MetaNetX MNXR79893.
- 3-Oxooctadecanoyl-[acyl-carrier protein] + H+ + NADPH ⇌ (R)-3-Hydroxyoctadecanoyl-[acyl-carrier protein] + NADP+ in the cytosol. 3-oxoacyl-[acyl-carrier-protein] reductase (n-C18:0) (EC 1.1.1.100), encoded by Eggerthella_lenta_1356FAA.CDS.2634 or Eggerthella_lenta_1356FAA.CDS.2491 or Eggerthella_lenta_1356FAA.CDS.2491_CDS or Eggerthella_lenta_1356FAA.CDS.90_CDS or Eggerthella_lenta_1356FAA.CDS.90 or Eggerthella_lenta_1356FAA.CDS.2634_CDS. MetaNetX MNXR27735.
- 2-methylpropionyl-ACP,isobutyryl-ACP + H+ + Malonyl-[acyl-carrier protein] → 4-methyl-3-oxo-pentanoyl-ACP + acyl carrier protein + CO2 in the cytosol. 2-methylpropionyl-ACPmalonyl-[acyl-carrier-protein] C-acyltransferase (decarboxylating) (EC 2.3.1.41), encoded by (Eggerthella_lenta_1356FAA.CDS.1246 or Eggerthella_lenta_1356FAA.CDS.1246_CDS) and (Eggerthella_lenta_1356FAA.CDS.91 or Eggerthella_lenta_1356FAA.CDS.91_CDS). MetaNetX MNXR47568.
- 4-methyl-3-oxo-pentanoyl-ACP + H+ + NADPH ⇌ 4-methyl-3-hydroxy-pentanoyl-ACP + NADP+ in the cytosol. 4-methyl-3-oxo-pentanoyl-ACPNADP+ oxidoreductase (EC 1.1.1.100), encoded by Eggerthella_lenta_1356FAA.CDS.90_CDS or Eggerthella_lenta_1356FAA.CDS.2491_CDS or Eggerthella_lenta_1356FAA.CDS.90 or Eggerthella_lenta_1356FAA.CDS.2634_CDS or Eggerthella_lenta_1356FAA.CDS.2634 or Eggerthella_lenta_1356FAA.CDS.2491. MetaNetX MNXR27684.
- 3-methylbutanoyl-ACP,isovaleryl-ACP + H+ + Malonyl-[acyl-carrier protein] → 5-methyl-3-oxo-hexanoyl-ACP + acyl carrier protein + CO2 in the cytosol. 3-methylbutanoyl-ACPmalonyl-[acyl-carrier-protein] C-acyltransferase (decarboxylating) (EC 2.3.1.41), encoded by (Eggerthella_lenta_1356FAA.CDS.1246 or Eggerthella_lenta_1356FAA.CDS.1246_CDS) and (Eggerthella_lenta_1356FAA.CDS.91_CDS or Eggerthella_lenta_1356FAA.CDS.91). MetaNetX MNXR47561.
- 5-methyl-3-oxo-hexanoyl-ACP + H+ + NADPH ⇌ 5-methyl-3-hydroxy-hexanoyl-ACP + NADP+ in the cytosol. 5-methyl-3-oxo-hexanoyl-ACPNADP+ oxidoreductase (EC 1.1.1.100), encoded by Eggerthella_lenta_1356FAA.CDS.2491 or Eggerthella_lenta_1356FAA.CDS.2634 or Eggerthella_lenta_1356FAA.CDS.90 or Eggerthella_lenta_1356FAA.CDS.2634_CDS or Eggerthella_lenta_1356FAA.CDS.2491_CDS or Eggerthella_lenta_1356FAA.CDS.90_CDS. MetaNetX MNXR27659.
- 5-methyl-3-hydroxy-hexanoyl-ACP → 5-methyl-trans-hex-2-enoyl-ACP + H2O in the cytosol. 5-methyl-3-hydroxy-hexanoyl-ACP hydro-lyase (EC 4.2.1.59), no gene assigned. MetaNetX MNXR27660.
- 5-methyl-trans-hex-2-enoyl-ACP + H+ + NADH → 5-methyl-hexanoyl-ACP + NAD+ in the cytosol. 5-methyl-trans-hex-2-enoyl-ACPNAD+ oxidoreductase (A-specific) (EC 1.3.1.9), no gene assigned. MetaNetX MNXR27713.
- 5-methyl-hexanoyl-ACP + H+ + Malonyl-[acyl-carrier protein] → 7-methyl-3-oxo-octanoyl-ACP + acyl carrier protein + CO2 in the cytosol. 5-methyl-hexanoyl-ACPmalonyl-[acyl-carrier-protein] C-acyltransferase (decarboxylating) (EC 2.3.1.41), encoded by (Eggerthella_lenta_1356FAA.CDS.1246 or Eggerthella_lenta_1356FAA.CDS.1246_CDS) and (Eggerthella_lenta_1356FAA.CDS.91_CDS or Eggerthella_lenta_1356FAA.CDS.91). MetaNetX MNXR47562.
- 7-methyl-3-oxo-octanoyl-ACP + H+ + NADPH ⇌ 7-methyl-3-hydroxy-octanoyl-ACP + NADP+ in the cytosol. 7-methyl-3-oxo-octanoyl-ACPNADP+ oxidoreductase (EC 1.1.1.100), encoded by Eggerthella_lenta_1356FAA.CDS.2634 or Eggerthella_lenta_1356FAA.CDS.2491 or Eggerthella_lenta_1356FAA.CDS.2491_CDS or Eggerthella_lenta_1356FAA.CDS.90_CDS or Eggerthella_lenta_1356FAA.CDS.2634_CDS or Eggerthella_lenta_1356FAA.CDS.90. MetaNetX MNXR27663.
- 7-methyl-3-hydroxy-octanoyl-ACP → 7-methyl-trans-oct-2-enoyl-ACP + H2O in the cytosol. 7-methyl-3-hydroxy-octanoyl-ACP hydro-lyase (EC 4.2.1.59), no gene assigned. MetaNetX MNXR27664.
- 7-methyl-trans-oct-2-enoyl-ACP + H+ + NADH → 7-methyl-octanoyl-ACP + NAD+ in the cytosol. 7-methyl-trans-oct-2-enoyl-ACPNAD+ oxidoreductase (A-specific) (EC 1.3.1.9), no gene assigned. MetaNetX MNXR27714.
- 7-methyl-octanoyl-ACP + H+ + Malonyl-[acyl-carrier protein] → 9-methyl-3-oxo-decanoyl-ACP + acyl carrier protein + CO2 in the cytosol. 7-methyl-octanoyl-ACPmalonyl-[acyl-carrier-protein] C-acyltransferase (decarboxylating) (EC 2.3.1.41), encoded by (Eggerthella_lenta_1356FAA.CDS.91_CDS or Eggerthella_lenta_1356FAA.CDS.91) and (Eggerthella_lenta_1356FAA.CDS.1246_CDS or Eggerthella_lenta_1356FAA.CDS.1246). MetaNetX MNXR47563.
- 9-methyl-3-oxo-decanoyl-ACP + H+ + NADPH ⇌ 9-methyl-3-hydroxy-decanoyl-ACP + NADP+ in the cytosol. 9-methyl-3-oxo-decanoyl-ACPNADP+ oxidoreductase (EC 1.1.1.100), encoded by Eggerthella_lenta_1356FAA.CDS.2491 or Eggerthella_lenta_1356FAA.CDS.2634 or Eggerthella_lenta_1356FAA.CDS.2634_CDS or Eggerthella_lenta_1356FAA.CDS.90 or Eggerthella_lenta_1356FAA.CDS.2491_CDS or Eggerthella_lenta_1356FAA.CDS.90_CDS. MetaNetX MNXR27667.
- 9-methyl-3-hydroxy-decanoyl-ACP → 9-methyl-trans-dec-2-enoyl-ACP + H2O in the cytosol. 9-methyl-3-hydroxy-decanoyl-ACP hydro-lyase (EC 4.2.1.59), no gene assigned. MetaNetX MNXR27668.
- 9-methyl-trans-dec-2-enoyl-ACP + H+ + NADH → 9-methyl-decanoyl-ACP + NAD+ in the cytosol. 9-methyl-trans-dec-2-enoyl-ACPNAD+ oxidoreductase (A-specific) (EC 1.3.1.9), no gene assigned. MetaNetX MNXR27715.
- 9-methyl-decanoyl-ACP + H+ + Malonyl-[acyl-carrier protein] → 11-methyl-3-oxo-dodecanoyl-ACP + acyl carrier protein + CO2 in the cytosol. 9-methyl-decanoyl-ACPmalonyl-[acyl-carrier-protein] C-acyltransferase (decarboxylating) (EC 2.3.1.41), encoded by (Eggerthella_lenta_1356FAA.CDS.91 or Eggerthella_lenta_1356FAA.CDS.91_CDS) and (Eggerthella_lenta_1356FAA.CDS.1246_CDS or Eggerthella_lenta_1356FAA.CDS.1246). MetaNetX MNXR47564.
- 11-methyl-3-oxo-dodecanoyl-ACP + H+ + NADPH ⇌ 11-methyl-3-hydroxy-dodecanoyl-ACP + NADP+ in the cytosol. 11-methyl-3-oxo-dodecanoyl-ACPNADP+ oxidoreductase (EC 1.1.1.100), encoded by Eggerthella_lenta_1356FAA.CDS.2634_CDS or Eggerthella_lenta_1356FAA.CDS.90 or Eggerthella_lenta_1356FAA.CDS.2491_CDS or Eggerthella_lenta_1356FAA.CDS.90_CDS or Eggerthella_lenta_1356FAA.CDS.2491 or Eggerthella_lenta_1356FAA.CDS.2634. MetaNetX MNXR27671.
- 11-methyl-3-hydroxy-dodecanoyl-ACP → 11-methyl-trans-dodec-2-enoyl-ACP + H2O in the cytosol. 11-methyl-3-hydroxy-dodecanoyl-ACP hydro-lyase (EC 4.2.1.59), no gene assigned. MetaNetX MNXR27672.
- 11-methyl-trans-dodec-2-enoyl-ACP + H+ + NADH → 11-methyl-dodecanoyl-ACP + NAD+ in the cytosol. 11-methyl-trans-dodec-2-enoyl-ACPNAD+ oxidoreductase (A-specific) (EC 1.3.1.9), no gene assigned. MetaNetX MNXR27716.
- 11-methyl-dodecanoyl-ACP + H+ + Malonyl-[acyl-carrier protein] → 13-methyl-3-oxo-tetra-decanoyl-ACP + acyl carrier protein + CO2 in the cytosol. 11-methyl-dodecanoyl-ACPmalonyl-[acyl-carrier-protein] C-acyltransferase (decarboxylating) (EC 2.3.1.41), encoded by (Eggerthella_lenta_1356FAA.CDS.91_CDS or Eggerthella_lenta_1356FAA.CDS.91) and (Eggerthella_lenta_1356FAA.CDS.1246 or Eggerthella_lenta_1356FAA.CDS.1246_CDS). MetaNetX MNXR47565.
- 13-methyl-3-oxo-tetra-decanoyl-ACP + H+ + NADPH ⇌ 13-methyl-3-hydroxy-tetra-decanoyl-ACP + NADP+ in the cytosol. 13-methyl-3-oxo-tetra-decanoyl-ACPNADP+ oxidoreductase (EC 1.1.1.100), encoded by Eggerthella_lenta_1356FAA.CDS.90_CDS or Eggerthella_lenta_1356FAA.CDS.2491_CDS or Eggerthella_lenta_1356FAA.CDS.90 or Eggerthella_lenta_1356FAA.CDS.2634_CDS or Eggerthella_lenta_1356FAA.CDS.2634 or Eggerthella_lenta_1356FAA.CDS.2491. MetaNetX MNXR27675.
- 13-methyl-3-hydroxy-tetra-decanoyl-ACP → 13-methyl-trans-tetra-dec-2-enoyl-ACP + H2O in the cytosol. 13-methyl-3-hydroxy-tetra-decanoyl-ACP hydro-lyase (EC 4.2.1.59), no gene assigned. MetaNetX MNXR27676.
- 13-methyl-trans-tetra-dec-2-enoyl-ACP + H+ + NADH → 13-methyl-tetra-decanoyl-ACP + NAD+ in the cytosol. 13-methyl-trans-tetra-dec-2-enoyl-ACPNAD+ oxidoreductase (A-specific) (EC 1.3.1.9), no gene assigned. MetaNetX MNXR27717.
- 13-methyl-tetra-decanoyl-ACP + H+ + Malonyl-[acyl-carrier protein] → 15-methyl-3-oxo-hexa-decanoyl-ACP + acyl carrier protein + CO2 in the cytosol. 13-methyl-tetra-decanoyl-ACPmalonyl-[acyl-carrier-protein] C-acyltransferase (decarboxylating) (EC 2.3.1.41), encoded by (Eggerthella_lenta_1356FAA.CDS.91_CDS or Eggerthella_lenta_1356FAA.CDS.91) and (Eggerthella_lenta_1356FAA.CDS.1246 or Eggerthella_lenta_1356FAA.CDS.1246_CDS). MetaNetX MNXR47566.
- 15-methyl-3-oxo-hexa-decanoyl-ACP + H+ + NADPH ⇌ 15-methyl-3-hydroxy-hexa-decanoyl-ACP + NADP+ in the cytosol. 15-methyl-3-oxo-hexa-decanoyl-ACPNADP+ oxidoreductase (EC 1.1.1.100), encoded by Eggerthella_lenta_1356FAA.CDS.2491_CDS or Eggerthella_lenta_1356FAA.CDS.90_CDS or Eggerthella_lenta_1356FAA.CDS.2634_CDS or Eggerthella_lenta_1356FAA.CDS.90 or Eggerthella_lenta_1356FAA.CDS.2634 or Eggerthella_lenta_1356FAA.CDS.2491. MetaNetX MNXR27679.
- 15-methyl-3-hydroxy-hexa-decanoyl-ACP → 15-methyl-trans-hexa-dec-2-enoyl-ACP + H2O in the cytosol. 15-methyl-3-hydroxy-hexa-decanoyl-ACP hydro-lyase (EC 4.2.1.59), no gene assigned. MetaNetX MNXR27680.
- 15-methyl-trans-hexa-dec-2-enoyl-ACP + H+ + NADH → 15-methyl-hexa-decanoyl-ACP + NAD+ in the cytosol. 15-methyl-trans-hexa-dec-2-enoyl-ACPNAD+ oxidoreductase (A-specific) (EC 1.3.1.9), no gene assigned. MetaNetX MNXR27718.
- 2-methylbutanoyl-ACP,2-methylbutyryl-ACP + H+ + Malonyl-[acyl-carrier protein] → 4-methyl-3-oxo-hexanoyl-ACP + acyl carrier protein + CO2 in the cytosol. 4-methyl-3-oxo-hexanoyl-ACPmalonyl-[acyl-carrier-protein] C-acyltransferase (decarboxylating) (EC 2.3.1.41), encoded by (Eggerthella_lenta_1356FAA.CDS.1246 or Eggerthella_lenta_1356FAA.CDS.1246_CDS) and (Eggerthella_lenta_1356FAA.CDS.91_CDS or Eggerthella_lenta_1356FAA.CDS.91). MetaNetX MNXR47554.
- 4-methyl-3-oxo-hexanoyl-ACP + H+ + NADPH ⇌ 4-methyl-3-hydroxy-hexanoyl-ACP + NADP+ in the cytosol. 4-methyl-3-oxo-hexanoyl-ACPNADP+ oxidoreductase (EC 1.1.1.100), encoded by Eggerthella_lenta_1356FAA.CDS.90 or Eggerthella_lenta_1356FAA.CDS.2634_CDS or Eggerthella_lenta_1356FAA.CDS.2491_CDS or Eggerthella_lenta_1356FAA.CDS.90_CDS or Eggerthella_lenta_1356FAA.CDS.2491 or Eggerthella_lenta_1356FAA.CDS.2634. MetaNetX MNXR27634.
- 4-methyl-3-hydroxy-hexanoyl-ACP → 4-methyl-trans-hex-2-enoyl-ACP + H2O in the cytosol. 4-methyl-3-hydroxy-hexanoyl-ACP hydro-lyase (EC 4.2.1.59), no gene assigned. MetaNetX MNXR27635.
- 4-methyl-trans-hex-2-enoyl-ACP + H+ + NADH → 4-methyl-hexanoyl-ACP + NAD+ in the cytosol. 4-methyl-trans-hex-2-enoyl-ACPNAD+ oxidoreductase (A-specific) (EC 1.3.1.9), no gene assigned. MetaNetX MNXR27707.
- 4-methyl-hexanoyl-ACP + H+ + Malonyl-[acyl-carrier protein] → 6-methyl-3-oxo-octanoyl-ACP + acyl carrier protein + CO2 in the cytosol. 4-methyl-hexanoyl-ACPmalonyl-[acyl-carrier-protein] C-acyltransferase (decarboxylating) (EC 2.3.1.41), encoded by (Eggerthella_lenta_1356FAA.CDS.91 or Eggerthella_lenta_1356FAA.CDS.91_CDS) and (Eggerthella_lenta_1356FAA.CDS.1246 or Eggerthella_lenta_1356FAA.CDS.1246_CDS). MetaNetX MNXR47555.
- 6-methyl-3-oxo-octanoyl-ACP + H+ + NADPH ⇌ 6-methyl-3-hydroxy-octanoyl-ACP + NADP+ in the cytosol. 6-methyl-3-oxo-octanoyl-ACPNADP+ oxidoreductase (EC 1.1.1.100), encoded by Eggerthella_lenta_1356FAA.CDS.2634 or Eggerthella_lenta_1356FAA.CDS.2491 or Eggerthella_lenta_1356FAA.CDS.2491_CDS or Eggerthella_lenta_1356FAA.CDS.90_CDS or Eggerthella_lenta_1356FAA.CDS.90 or Eggerthella_lenta_1356FAA.CDS.2634_CDS. MetaNetX MNXR27638.
- 6-methyl-3-hydroxy-octanoyl-ACP → 6-methyl-trans-oct-2-enoyl-ACP + H2O in the cytosol. 6-methyl-3-hydroxy-octanoyl-ACP hydro-lyase (EC 4.2.1.59), no gene assigned. MetaNetX MNXR27639.
- 6-methyl-trans-oct-2-enoyl-ACP + H+ + NADH → 6-methyl-octanoyl-ACP + NAD+ in the cytosol. 6-methyl-trans-oct-2-enoyl-ACPNAD+ oxidoreductase (A-specific) (EC 1.3.1.9), no gene assigned. MetaNetX MNXR27708.
- 6-methyl-octanoyl-ACP + H+ + Malonyl-[acyl-carrier protein] → 8-methyl-3-oxo-decanoyl-ACP + acyl carrier protein + CO2 in the cytosol. 6-methyl-octanoyl-ACPmalonyl-[acyl-carrier-protein] C-acyltransferase (decarboxylating) (EC 2.3.1.41), encoded by (Eggerthella_lenta_1356FAA.CDS.1246 or Eggerthella_lenta_1356FAA.CDS.1246_CDS) and (Eggerthella_lenta_1356FAA.CDS.91 or Eggerthella_lenta_1356FAA.CDS.91_CDS). MetaNetX MNXR47556.
- 8-methyl-3-oxo-decanoyl-ACP + H+ + NADPH ⇌ 8-methyl-3-hydroxy-decanoyl-ACP + NADP+ in the cytosol. 8-methyl-3-oxo-decanoyl-ACPNADP+ oxidoreductase (EC 1.1.1.100), encoded by Eggerthella_lenta_1356FAA.CDS.2491_CDS or Eggerthella_lenta_1356FAA.CDS.90_CDS or Eggerthella_lenta_1356FAA.CDS.90 or Eggerthella_lenta_1356FAA.CDS.2634_CDS or Eggerthella_lenta_1356FAA.CDS.2634 or Eggerthella_lenta_1356FAA.CDS.2491. MetaNetX MNXR27642.
- 8-methyl-3-hydroxy-decanoyl-ACP → 8-methyl-trans-dec-2-enoyl-ACP + H2O in the cytosol. 8-methyl-3-hydroxy-decanoyl-ACP hydro-lyase (EC 4.2.1.59), no gene assigned. MetaNetX MNXR27643.
- 8-methyl-trans-dec-2-enoyl-ACP + H+ + NADH → 8-methyl-decanoyl-ACP + NAD+ in the cytosol. 8-methyl-trans-dec-2-enoyl-ACPNAD+ oxidoreductase (A-specific) (EC 1.3.1.9), no gene assigned. MetaNetX MNXR27709.
- 8-methyl-decanoyl-ACP + H+ + Malonyl-[acyl-carrier protein] → 10-methyl-3-oxo-dodecanoyl-ACP + acyl carrier protein + CO2 in the cytosol. 8-methyl-decanoyl-ACPmalonyl-[acyl-carrier-protein] C-acyltransferase (decarboxylating) (EC 2.3.1.41), encoded by (Eggerthella_lenta_1356FAA.CDS.91 or Eggerthella_lenta_1356FAA.CDS.91_CDS) and (Eggerthella_lenta_1356FAA.CDS.1246 or Eggerthella_lenta_1356FAA.CDS.1246_CDS). MetaNetX MNXR47557.

Subsystem: Fatty acid synthesis